Histidine metabolism - Granulicella mallensis
KEGG pathway gma00340
Organism: Granulicella mallensis (Prokaryotes > Bacteria > Acidobacteriota > Granulicella)
The steps and any description are KEGG's general ones. This genome's genes are matched to them by orthology.
Class: Metabolism > Amino acid metabolism

Histidine degradation, histidine => N-formiminoglutamate => glutamate (module M00045, complete in this genome):
1. L-Histidine => Urocanate. L-Histidine <=> Urocanate + Ammonia (R01168, EC 4.3.1.3). Catalysed by histidine ammonia-lyase: AciX8_1970.
2. Urocanate => 4-Imidazolone-5-propanoate. 4-Imidazolone-5-propanoate <=> Urocanate + H2O (R02914, EC 4.2.1.49). Catalysed by urocanate hydratase: AciX8_1971.
3. 4-Imidazolone-5-propanoate => N-Formimino-L-glutamate. 4-Imidazolone-5-propanoate + H2O <=> N-Formimino-L-glutamate (R02288, EC 3.5.2.7). Catalysed by imidazolonepropionase: AciX8_1972.
4. N-Formimino-L-glutamate => N-Formyl-L-glutamate. N-Formimino-L-glutamate + H2O <=> N-Formyl-L-glutamate + Ammonia (R02286, EC 3.5.3.13). Catalysed by formimidoylglutamate deiminase: AciX8_1973.
5. N-Formyl-L-glutamate => L-Glutamate. Reaction R00525. No gene is listed for this step.
Alternative to steps 4-5: N-Formimino-L-glutamate <=> L-Glutamate. 5-Formiminotetrahydrofolate + L-Glutamate <=> Tetrahydrofolate + N-Formimino-L-glutamate (R02287, EC 2.1.2.5). Catalysed by glutamate formiminotransferase / 5-formyltetrahydrofolate cyclo-ligase: AciX8_3182.

Histidine biosynthesis, PRPP => histidine (module M00026, partly present):
1. 5-Phospho-alpha-D-ribose 1-diphosphate <=> 1-(5-Phospho-D-ribosyl)-ATP. 1-(5-Phospho-D-ribosyl)-ATP + Diphosphate <=> ATP + 5-Phospho-alpha-D-ribose 1-diphosphate (R01071, EC 2.4.2.17). Catalysed by ATP phosphoribosyltransferase: AciX8_1012.
2. 1-(5-Phospho-D-ribosyl)-ATP => Phosphoribosyl-AMP. Reaction R04035. No gene is listed for this step.
3. Phosphoribosyl-AMP => 5-(5-Phospho-D-ribosylaminoformimino)-1-(5-phosphoribosyl)-imidazole-4-carboxamide. Phosphoribosyl-AMP + H2O <=> 5-(5-Phospho-D-ribosylaminoformimino)-1-(5-phosphoribosyl)-imidazole-4-carboxamide (R04037, EC 3.5.4.19). Catalysed by phosphoribosyl-AMP cyclohydrolase: AciX8_1013.
4. 5-(5-Phospho-D-ribosylaminoformimino)-1-(5-phosphoribosyl)-imidazole-4-carboxamide <=> N-(5'-Phospho-D-1'-ribulosylformimino)-5-amino-1-(5''-phospho-D-ribosyl)-4-imidazolecarboxamide (R04640, EC 5.3.1.16). Catalysed by phosphoribosylformimino-5-aminoimidazole carboxamide ribotide isomerase: AciX8_1003.
5. N-(5'-Phospho-D-1'-ribulosylformimino)-5-amino-1-(5''-phospho-D-ribosyl)-4-imidazolecarboxamide => D-erythro-1-(Imidazol-4-yl)glycerol 3-phosphate. N-(5'-Phospho-D-1'-ribulosylformimino)-5-amino-1-(5''-phospho-D-ribosyl)-4-imidazolecarboxamide + L-Glutamine <=> D-erythro-1-(Imidazol-4-yl)glycerol 3-phosphate + 1-(5'-Phosphoribosyl)-5-amino-4-imidazolecarboxamide + L-Glutamate (R04558, EC 4.3.2.10). Catalysed by imidazole glycerol-phosphate synthase subunit HisF: AciX8_1004; imidazole glycerol-phosphate synthase subunit HisH: AciX8_1006.
6. D-erythro-1-(Imidazol-4-yl)glycerol 3-phosphate => 3-(Imidazol-4-yl)-2-oxopropyl phosphate. D-erythro-1-(Imidazol-4-yl)glycerol 3-phosphate <=> 3-(Imidazol-4-yl)-2-oxopropyl phosphate + H2O (R03457, EC 4.2.1.19). Catalysed by imidazoleglycerol-phosphate dehydratase: AciX8_1007.
7. 3-(Imidazol-4-yl)-2-oxopropyl phosphate <=> L-Histidinol phosphate. L-Histidinol phosphate + 2-Oxoglutarate <=> 3-(Imidazol-4-yl)-2-oxopropyl phosphate + L-Glutamate (R03243, EC 2.6.1.9). Catalysed by histidinol-phosphate aminotransferase: AciX8_1009.
8. L-Histidinol phosphate => L-Histidinol. Reaction R03013. No gene is listed for this step.
9. L-Histidinol => L-Histidinal. L-Histidinol + NAD+ <=> L-Histidinal + NADH + H+ (R03012, EC 1.1.1.23). Catalysed by histidinol dehydrogenase: AciX8_1010.
10. L-Histidinal => L-Histidine. L-Histidinal + H2O + NAD+ <=> L-Histidine + NADH + H+ (R01163, EC 1.1.1.23). Catalysed by histidinol dehydrogenase: AciX8_1010.

Further reactions:
L-Histidine => Hercynine. L-Histidine + 3 S-Adenosyl-L-methionine + H+ <=> Hercynine + 3 S-Adenosyl-L-homocysteine (R01169, EC 2.1.1.44). Catalysed by L-histidine Nalpha-methyltransferase: AciX8_0524.
Imidazole-4-acetaldehyde => Imidazole-4-acetate. Imidazole-4-acetaldehyde + NAD+ + H2O <=> Imidazole-4-acetate + NADH + H+ (R04065, EC 1.2.1.3). Catalysed by aldehyde dehydrogenase (NAD+): AciX8_3408.

Compounds on the reference map, across all species:
L-Glutamate; 2-Oxoglutarate; L-Aspartate; L-Cysteine; 5-Phospho-alpha-D-ribose 1-diphosphate; L-Histidine; Carnosine; Histamine; N-Formimino-L-glutamate; gamma-L-Glutamyl-L-cysteine; Urocanate; L-Histidinol; N-Formyl-L-aspartate; N-Formyl-L-glutamate; L-Histidinol phosphate; N(pi)-Methyl-L-histidine; beta-Alanyl-N(pi)-methyl-L-histidine; 3-(Imidazol-4-yl)-2-oxopropyl phosphate; L-Histidinal; 1-(5-Phospho-D-ribosyl)-ATP; Phosphoribosyl-AMP; Imidazole-4-acetate; Imidazol-5-yl-pyruvate; N-Formimino-L-aspartate; 4-Imidazolone-5-propanoate; 1-(5-Phosphoribosyl)imidazole-4-acetate; D-erythro-1-(Imidazol-4-yl)glycerol 3-phosphate; 1-(5'-Phosphoribosyl)-5-amino-4-imidazolecarboxamide; 5-(5-Phospho-D-ribosylaminoformimino)-1-(5-phosphoribosyl)-imidazole-4-carboxamide; N-(5'-Phospho-D-1'-ribulosylformimino)-5-amino-1-(5''-phospho-D-ribosyl)-4-imidazolecarboxamide; N-Methylhistamine; Imidazole-4-acetaldehyde; (1-Ribosylimidazole)-4-acetate; 4-Imidazolone-5-acetate; 4-(beta-Acetylaminoethyl)imidazole; Hydantoin-5-propionate; Imidazole lactate; Ergothioneine; Thiourocanic acid; 4-Oxoglutaramate; Hercynine; Methylimidazole acetaldehyde; Methylimidazoleacetic acid; N-Carbamyl-L-glutamate; Isoglutamine; Formylisoglutamine; Dihydrourocanate; S-(Hercyn-2-yl)-L-cysteine S-oxide; gamma-L-Glutamyl-S-(hercyn-2-yl)-L-cysteine S-oxide

Modules complete in this genome:
Histidine degradation, histidine => N-formiminoglutamate => glutamate (M00045)

Related pathways:
Pentose phosphate pathway; Purine metabolism; Alanine, aspartate and glutamate metabolism
